UDP-alpha-D-glucuronate biosynthesis in Penicillium camemberti FM 013

Class: Nucleotide-sugar biosynthesis. Proteins placed by automatic annotation (unreviewed entries).

Sub-pathway: UDP-alpha-D-glucuronate from UDP-alpha-D-glucose
Step 1 of 1: UDP-glucose 6-dehydrogenase (EC 1.1.1.22). Genes: PCAMFM013_S002g001057 (A0A0G4NYM8)
  UDP-alpha-D-glucose + 2 NAD(+) + H2O = UDP-alpha-D-glucuronate + 2 NADH + 3 H(+) [RHEA:23596]
